Organism: Streptomyces murinus. Proteins placed by automatic annotation (unreviewed entries).

Sub-pathway: L-histidine from 5-phospho-alpha-D-ribose 1-diphosphate
Step 1 of 9: ATP phosphoribosyltransferase (EC 2.4.2.17). Genes: hisG (HDA42_001617, A0A7W3RKN3)
  1-(5-phospho-beta-D-ribosyl)-ATP + diphosphate = 5-phospho-alpha-D-ribose 1-diphosphate + ATP [RHEA:18473]
Step 2 of 9: phosphoribosyl-ATP diphosphatase (EC 3.6.1.31). Genes: hisE (HDA42_001618, A0A7W3RJX7)
  1-(5-phospho-beta-D-ribosyl)-ATP + H2O = 1-(5-phospho-beta-D-ribosyl)-5'-AMP + diphosphate + H(+) [RHEA:22828]
Step 3 of 9: phosphoribosyl-AMP cyclohydrolase (EC 3.5.4.19); phosphoribosyl-ATP diphosphatase (EC 3.6.1.31). Genes: hisI (HDA42_002236, A0A7W3NM38)
  1-(5-phospho-beta-D-ribosyl)-5'-AMP + H2O = 1-(5-phospho-beta-D-ribosyl)-5-[(5-phospho-beta-D-ribosylamino)methylideneamino]imidazole-4-carboxamide [RHEA:20049]
  1-(5-phospho-beta-D-ribosyl)-ATP + H2O = 1-(5-phospho-beta-D-ribosyl)-5'-AMP + diphosphate + H(+) [RHEA:22828]
Step 4 of 9: 1-(5-phosphoribosyl)-5-[(5-phosphoribosylamino)methylideneamino]imidazole-4-carboxamide isomerase (EC 5.3.1.16); phosphoribosylanthranilate isomerase (EC 5.3.1.24). Genes: priA (HDA42_002243, A0A7W3NM59)
  1-(5-phospho-beta-D-ribosyl)-5-[(5-phospho-beta-D-ribosylamino)methylideneamino]imidazole-4-carboxamide = 5-[(5-phospho-1-deoxy-D-ribulos-1-ylimino)methylamino]-1-(5-phospho-beta-D-ribosyl)imidazole-4-carboxamide [RHEA:15469]
  N-(5-phospho-beta-D-ribosyl)anthranilate = 1-(2-carboxyphenylamino)-1-deoxy-D-ribulose 5-phosphate [RHEA:21540]
Step 5 of 9: imidazole glycerol-phosphate synthase (EC 4.3.2.10). Genes: hisF (HDA42_002241, A0A7W3NM81)
  5-[(5-phospho-1-deoxy-D-ribulos-1-ylimino)methylamino]-1-(5-phospho-beta-D-ribosyl)imidazole-4-carboxamide + L-glutamine = D-erythro-1-(imidazol-4-yl)glycerol 3-phosphate + 5-amino-1-(5-phospho-beta-D-ribosyl)imidazole-4-carboxamide + L-glutamate + H(+) [RHEA:24793]
Step 5 of 9: imidazole glycerol-phosphate synthase (EC 4.3.2.10); glutaminase (EC 3.5.1.2). Genes: hisH (HDA42_002244, A0A7W3NM47)
  5-[(5-phospho-1-deoxy-D-ribulos-1-ylimino)methylamino]-1-(5-phospho-beta-D-ribosyl)imidazole-4-carboxamide + L-glutamine = D-erythro-1-(imidazol-4-yl)glycerol 3-phosphate + 5-amino-1-(5-phospho-beta-D-ribosyl)imidazole-4-carboxamide + L-glutamate + H(+) [RHEA:24793]
  L-glutamine + H2O = L-glutamate + NH4(+) [RHEA:15889]
Step 6 of 9: imidazoleglycerol-phosphate dehydratase (EC 4.2.1.19). Genes: hisB (HDA42_002246, A0A7W3RL59)
  D-erythro-1-(imidazol-4-yl)glycerol 3-phosphate = 3-(imidazol-4-yl)-2-oxopropyl phosphate + H2O [RHEA:11040]
Step 7 of 9: histidinol-phosphate transaminase (EC 2.6.1.9). Genes: hisC (HDA42_002247, A0A7W3RL99)
  L-histidinol phosphate + 2-oxoglutarate = 3-(imidazol-4-yl)-2-oxopropyl phosphate + L-glutamate [RHEA:23744]
Step 8 of 9: histidinol-phosphatase (EC 3.1.3.15); inositol-phosphate phosphatase (EC 3.1.3.25). Genes: HDA42_005046 (A0A7W3NSF4)
  L-histidinol phosphate + H2O = L-histidinol + phosphate [RHEA:14465]
  a myo-inositol phosphate + H2O = myo-inositol + phosphate [RHEA:24056]
Step 9 of 9: histidinol dehydrogenase (EC 1.1.1.23). Genes: hisD (HDA42_002248, A0A7W3RKJ1)
  L-histidinol + 2 NAD(+) + H2O = L-histidine + 2 NADH + 3 H(+) [RHEA:20641]

Pathway: L-histidine biosynthesis (amino-acid biosynthesis) in Streptomyces murinus.
